# Phototransduction - fly - Myotis myotis (greater mouse-eared bat)
KEGG pathway mmyo04745
Organism: Myotis myotis (greater mouse-eared bat) (Eukaryotes > Animals > Mammals > Chiroptera)
Genes are placed on KEGG's reference pathway by orthology. The organism may not use every step.
Class: Organismal Systems > Sensory system

Phototransduction is the process that converts the signal of light (photons) into a change of membrane potential in photoreceptor cells. Drosophila visual signaling is initiated with the activation of rhodopsin by light. Rhodopsin is composed of a protein, opsin, covalently linked to a chromophore, 3-hydroxy-11-cis-retinal. Upon absorption of a light photon the chromophore is isomerized from the 11-cis to the all-trans configuration which induces a structural change that activates the opsin. This photoconversion activates heterotrimeric Gq protein via GTP-GDP exchange, releasing the G(alpha)q subunit. G(alpha)q activates PLC, generating InsP3 and DAG from PIP2. DAG may further release polyunsaturated fatty acids (PUFAs) via action of DAG lipase. This reaction leads to the opening of cation-selective channels (trp and trpl genes) and causes the depolarization of the photoreceptor cells. The transduction proteins rhodopsin, G(alpha)q, PLC, PKC, TRP, and TRPL are coordinated by a polymer of INAD scaffold proteins.

## Interactions and regulation (reference wiring, genes placed by orthology)
CALM3 group (CALM3, CALML4, CALML6, CALM1, CALM2, 118658241 [CALM], 118664770 [CALM], 118665751 [CALM], 118672571 [CALM], 118677428 [CALM]) binds MYO3B/MYO3A.
MYO3B/MYO3A binds ACTB/ACTG1/118674776 [ACTB_G1].
GNAQ/GNG13 activates PLCB2 group (PLCB2, PLCB1, PLCB4, PLCB3).
PLCB2 group activates Diacylglycerol and D-myo-Inositol 1,4,5-trisphosphate.
Diacylglycerol activates PRKCA.
PRKCA activates TRPC4 by phosphorylation.
D-myo-Inositol 1,4,5-trisphosphate activates ITPR1.
Arachidonate activates TRPC4.
Calcium cation activates PRKCA.
Calcium cation binds CALM3 group.
Calcium cation acts indirectly on TRPC4.

## Genes
GRK2 (118665230): beta-adrenergic receptor kinase 1 [K00910; EC 2.7.11.15]
GRK3 (118678342): beta-adrenergic receptor kinase 2 isoform X1 [K00910; EC 2.7.11.15]
CALM3 (118652797): calmodulin-3 [K02183]
CALML4 (118654466): calmodulin-like protein 4 isoform X1 [K02183]
CALML6 (118655601): calmodulin-like protein 6 [K02183]
118658241: neo-calmodulin-like [K02183]
CALM1 (118659208): calmodulin-1 [K02183]
118664770: calmodulin-like protein 5 [K02183]
118665751: calmodulin-alpha-like isoform X1 [K02183]
CALM2 (118669030): calmodulin-2 [K02183]
118672571: LOW QUALITY PROTEIN: calmodulin-like protein 3 [K02183]
118677428: calmodulin-like [K02183]
PRKCA (118671569): protein kinase C alpha type isoform X1 [K02677; EC 2.7.11.13]
CAMK2D (118652970): calcium/calmodulin-dependent protein kinase type II subunit delta isoform X1 [K04515; EC 2.7.11.17]
CAMK2A (118658714): calcium/calmodulin-dependent protein kinase type II subunit alpha isoform X1 [K04515; EC 2.7.11.17]
CAMK2B (118665863): calcium/calmodulin-dependent protein kinase type II subunit beta isoform X1 [K04515; EC 2.7.11.17]
CAMK2G (118670159): calcium/calmodulin-dependent protein kinase type II subunit gamma isoform X1 [K04515; EC 2.7.11.17]
GNG13 (118652936): guanine nucleotide-binding protein G(I)/G(S)/G(O) subunit gamma-13 [K04547]
GNAQ (118667437): guanine nucleotide-binding protein G(q) subunit alpha [K04634]
ITPR1 (118668410): inositol 1,4,5-trisphosphate receptor type 1 isoform X1 [K04958]
TRPC4 (118650517): short transient receptor potential channel 4 [K04967]
ACTB (118659361): actin, cytoplasmic 1 [K05692]
ACTG1 (118671408): actin, cytoplasmic 2 [K05692]
118674776: LOW QUALITY PROTEIN: actin-like [K05692]
PLCB2 (118649794): 1-phosphatidylinositol 4,5-bisphosphate phosphodiesterase beta-2 isoform X1 [K05858; EC 3.1.4.11]
PLCB1 (118663015): 1-phosphatidylinositol 4,5-bisphosphate phosphodiesterase beta-1 isoform X1 [K05858; EC 3.1.4.11]
PLCB4 (118663147): 1-phosphatidylinositol 4,5-bisphosphate phosphodiesterase beta-4 isoform X1 [K05858; EC 3.1.4.11]
PLCB3 (118665361): 1-phosphatidylinositol 4,5-bisphosphate phosphodiesterase beta-3 [K05858; EC 3.1.4.11]
MYO3B (118661549): myosin-IIIb [K08834; EC 2.7.11.1]
MYO3A (118673711): myosin-IIIa [K08834; EC 2.7.11.1]
DAGLA (118649087): diacylglycerol lipase-alpha [K13806; EC 3.1.1.116]
DAGLB (118657694): diacylglycerol lipase-beta isoform X1 [K13806; EC 3.1.1.116]
PPEF1 (118654704): serine/threonine-protein phosphatase with EF-hands 1 [K13807; EC 3.1.3.16]
PPEF2 (118670016): serine/threonine-protein phosphatase with EF-hands 2 [K13807; EC 3.1.3.16]
